Maackiain biosynthesis

Organism: Chenopodium quinoa
Source: Plant Reactome R-CQI-1119395

Inferred computationally, by protein orthology, from the curated rice pathway; names of forms and residue numbers follow that pathway's proteins.

Parent pathway: Secondary metabolism

Steps:

Reaction 1: 2'-hydroxypseudobaptigenin+NADPH->(-)-sophorol+NADP+
2'-hydroxypseudobaptigenin + NADPH -> (-)-sophorol + NADP+
Location: cytosol
Enzyme or catalyst: Homologues of isoflavone reductase homolog IRL (LOC_OS01G01650.1), 2'-hydroxyisoflavone reductase activity (EC 1.3.1.45)
Where:
  Homologues of isoflavone reductase homolog IRL (LOC_OS01G01650.1) = any of LOC110705106, LOC110718363, LOC110718362, LOC110706851, LOC110727002, LOC110698448

Genes (6): LOC110698448, LOC110705106, LOC110706851, LOC110718362, LOC110718363, LOC110727002